2-deoxy-D-ribose 1-phosphate degradation in Mesobacillus campisalis

Class: Carbohydrate degradation. Proteins placed by automatic annotation (unreviewed entries).

Sub-pathway: D-glyceraldehyde 3-phosphate and acetaldehyde from 2-deoxy-alpha-D-ribose 1-phosphate
Step 2 of 2: deoxyribose-phosphate aldolase (EC 4.1.2.4). Genes: deoC (WQ57_09185, A0A0M2SZE4), deoC (WQ57_01975, A0A0M2T248)
  2-deoxy-D-ribose 5-phosphate = D-glyceraldehyde 3-phosphate + acetaldehyde [RHEA:12821]
